A KEGG organism pathway
Organism: Companilactobacillus ginsenosidimutans (Prokaryotes > Bacteria > Bacilli > Companilactobacillus)
The steps and any description are KEGG's general ones. This genome's genes are matched to them by orthology.

[Interactions and regulation (reference wiring, genes placed by orthology)]
* Key: -> activation, -| inhibition, => induced expression, =| repressed expression, --- binding, -+- dissociation, ..> indirect effect, -/- lost interaction, ... state change.
* Oxygen -> ABM34_03955 [ciaH]
* ABM34_03955 [ciaH] -> ABM34_03950 [ciaR] (phosphorylation)
* ABM34_11950 [luxS] is linked to R-THMF (relation type not given)

[Genes]
* ABM34_11950: S-ribosylhomocysteine lyase [K07173; EC 4.4.1.21]
* ABM34_10995: anthranilate synthase [K01657; EC 4.1.3.27]
* ABM34_10990: anthranilate synthase subunit II [K01658; EC 4.1.3.27]
* ABM34_10180: pyrimidine reductase [K11752; EC 3.5.4.26, 1.1.1.193]
* ABM34_10305: membrane protein [K09936]
* ABM34_09030: membrane protein [K09936]
* ABM34_03955: hypothetical protein [K14982; EC 2.7.13.3]
* ABM34_03950: transcriptional regulator [K14983]
* ABM34_08495: peptide ABC transporter substrate-binding protein [K15580]
* ABM34_08500: peptide ABC transporter permease [K15581]
* ABM34_08505: peptide ABC transporter permease [K15582]
* ABM34_08510: peptide ABC transporter ATP-binding protein [K15583]
* ABM34_08515: peptide ABC transporter substrate-binding protein [K10823]
* ABM34_09005: OxaA-like protein precursor [K03217]
* ABM34_03660: insertase [K03217]
* ABM34_05095: preprotein translocase subunit SecE [K03073]
* ABM34_12345: preprotein translocase subunit SecG [K03075]
* ABM34_05355: preprotein translocase subunit SecY [K03076]
* ABM34_04865: preprotein translocase [K03210]
* ABM34_12135: preprotein translocase subunit SecA [K03070; EC 7.4.2.8]
* ABM34_03385: cell division protein FtsY [K03110]
* ABM34_03375: signal recognition particle [K03106; EC 3.6.5.4]

The pathway described above: Quorum sensing - Companilactobacillus ginsenosidimutans
KEGG pathway lgn02024
Class: Cellular Processes > Cellular community - prokaryotes
